# Glyoxylate and dicarboxylate metabolism - Microvirga sp. 17 mud 1-3
KEGG pathway miv00630
Organism: Microvirga sp. 17 mud 1-3 (Prokaryotes > Bacteria > Alphaproteobacteria > Microvirga)
The steps and any description are KEGG's general ones. This genome's genes are matched to them by orthology.
Class: Metabolism > Carbohydrate metabolism

Glyoxylate cycle (module M00012, complete in this genome):
1) Acetyl-CoA + Oxaloacetate <=> Citrate. Citrate + CoA <=> Acetyl-CoA + H2O + Oxaloacetate (R00351, EC 2.3.3.1). Catalysed by citrate synthase: C4E04_06785, C4E04_06790, gltA (C4E04_09875).
2) Citrate <=> cis-Aconitate. Citrate <=> cis-Aconitate + H2O (R01325, EC 4.2.1.3). Catalysed by aconitate hydratase: acnA (C4E04_10380), acnA (C4E04_20010).
3) cis-Aconitate <=> Isocitrate. Isocitrate <=> cis-Aconitate + H2O (R01900, EC 4.2.1.3). Catalysed by aconitate hydratase: acnA.
4) Isocitrate => Glyoxylate. Isocitrate <=> Succinate + Glyoxylate (R00479, EC 4.1.3.1). Catalysed by isocitrate/methylisocitrate lyase: C4E04_01845.
5) Acetyl-CoA + Glyoxylate <=> (S)-Malate. (S)-Malate + CoA <=> Acetyl-CoA + H2O + Glyoxylate (R00472, EC 2.3.3.9). Catalysed by malate synthase: C4E04_15685.
6) (S)-Malate <=> Oxaloacetate. (S)-Malate + NAD+ <=> Oxaloacetate + NADH + H+ (R00342, EC 1.1.1.37). Catalysed by malate dehydrogenase: mdh (C4E04_02085).

Propanoyl-CoA metabolism, propanoyl-CoA => succinyl-CoA (module M00741, complete in this genome):
1) Propanoyl-CoA => (S)-Methylmalonyl-CoA. ATP + Propanoyl-CoA + HCO3- <=> ADP + Orthophosphate + (S)-Methylmalonyl-CoA (R01859, EC 6.4.1.3). Catalysed by propionyl-CoA carboxylase alpha subunit: C4E04_08205; propionyl-CoA carboxylase beta subunit: C4E04_08185.
2) (S)-Methylmalonyl-CoA => (R)-Methylmalonyl-CoA. (R)-Methylmalonyl-CoA <=> (S)-Methylmalonyl-CoA (R02765, EC 5.1.99.1). Catalysed by methylmalonyl-CoA/ethylmalonyl-CoA epimerase: mce (C4E04_09340).
3) (R)-Methylmalonyl-CoA <=> Succinyl-CoA (R00833, EC 5.4.99.2). Catalysed by methylmalonyl-CoA mutase: C4E04_13460, C4E04_13480.

Further reactions:
- Acetyl-CoA => Acetoacetyl-CoA. 2 Acetyl-CoA <=> CoA + Acetoacetyl-CoA (R00238, EC 2.3.1.9). Catalysed by acetyl-CoA C-acetyltransferase: C4E04_02210, C4E04_02895, C4E04_16600.
- Acetoacetyl-CoA => (R)-3-Hydroxybutanoyl-CoA. (R)-3-Hydroxybutanoyl-CoA + NADP+ <=> Acetoacetyl-CoA + NADPH + H+ (R01977, EC 1.1.1.36). Catalysed by acetoacetyl-CoA reductase: C4E04_02890.
- (2S)-Ethylmalonyl-CoA <=> (2R)-Ethylmalonyl-CoA (R09979, EC 5.1.99.1). Catalysed by methylmalonyl-CoA/ethylmalonyl-CoA epimerase: mce.
- 2-Phosphoglycolate => Glycolate. 2-Phosphoglycolate + H2O <=> Glycolate + Orthophosphate (R01334, EC 3.1.3.18). Catalysed by phosphoglycolate phosphatase: C4E04_05515, C4E04_08170, C4E04_14765, C4E04_20085.
- Glycolate + Oxygen <=> Glyoxylate + Hydrogen peroxide (R00475, EC 1.1.3.15). Catalysed by glycolate dehydrogenase FAD-linked subunit: C4E04_16145; glycolate dehydrogenase FAD-binding subunit: C4E04_16140; glycolate dehydrogenase iron-sulfur subunit: C4E04_16130.
- Hydrogen peroxide => Oxygen. 2 Hydrogen peroxide <=> Oxygen + 2 H2O (R00009, EC 1.11.1.6). Catalysed by catalase: C4E04_00855, C4E04_05945.
- Glycine => L-Serine. 5,10-Methylenetetrahydrofolate + Glycine + H2O <=> Tetrahydrofolate + L-Serine (R00945, EC 2.1.2.1). Catalysed by glycine hydroxymethyltransferase: glyA (C4E04_09635).
- Hydroxypyruvate => D-Glycerate. D-Glycerate + NAD+ <=> Hydroxypyruvate + NADH + H+ (R01388, EC 1.1.1.26, 1.1.1.81). Catalysed by glyoxylate reductase: C4E04_20220; glyoxylate/hydroxypyruvate reductase: C4E04_15510.
- Hydroxypyruvate => D-Glycerate. D-Glycerate + NADP+ <=> Hydroxypyruvate + NADPH + H+ (R01392, EC 1.1.1.79, 1.1.1.81). Catalysed by glyoxylate/hydroxypyruvate reductase: C4E04_15510.
- Glycine => Ammonia. Glycine + Tetrahydrofolate + NAD+ <=> 5,10-Methylenetetrahydrofolate + Ammonia + CO2 + NADH + H+ (R01221, EC 1.4.1.27). Catalysed by glycine cleavage system P protein (glycine dehydrogenase) subunit 1: C4E04_14630; glycine cleavage system P protein (glycine dehydrogenase) subunit 2: C4E04_14625; dihydrolipoyl dehydrogenase: C4E04_02115, lpdA (C4E04_10005), lpdA (C4E04_15780); glycine cleavage system T protein (aminomethyltransferase): C4E04_14645; glycine cleavage system H protein: gcvH (C4E04_14640).
- Formate <=> CO2. Formate + NAD+ <=> H+ + CO2 + NADH (R00519, EC 1.17.1.9). Catalysed by formate dehydrogenase iron-sulfur subunit: C4E04_06020.
- Glycolate <=> Glyoxylate. Glycolate + NADP+ <=> Glyoxylate + NADPH + H+ (R00465, EC 1.1.1.79). Catalysed by glyoxylate/hydroxypyruvate reductase: C4E04_15510.
- Glycolate => Glyoxylate. Glycolate + Acceptor <=> Glyoxylate + Reduced acceptor (R00476, EC 1.1.99.14). Catalysed by glycolate dehydrogenase FAD-linked subunit: C4E04_16145; glycolate dehydrogenase FAD-binding subunit: C4E04_16140; glycolate dehydrogenase iron-sulfur subunit: C4E04_16130.
- Glycolate <=> Glyoxylate. Glycolate + NAD+ <=> Glyoxylate + NADH + H+ (R00717, EC 1.1.1.26). Catalysed by glyoxylate reductase: C4E04_20220.
- L-Glutamate => L-Glutamine. ATP + L-Glutamate + Ammonia <=> ADP + Orthophosphate + L-Glutamine (R00253, EC 6.3.1.2). Catalysed by glutamine synthetase: glnA (C4E04_09190), C4E04_16525.
- D-Glycerate => 2-Phospho-D-glycerate. D-Glycerate + ATP <=> 2-Phospho-D-glycerate + ADP (R08572, EC 2.7.1.165). Catalysed by glycerate 2-kinase: C4E04_04880.
- Acetate => Acetyl-CoA. ATP + Acetate + CoA <=> AMP + Diphosphate + Acetyl-CoA (R00235, EC 6.2.1.1). Catalysed by acetyl-CoA synthetase: acs (C4E04_01760), C4E04_06015.
- 4-Hydroxy-2-oxoglutarate <=> Pyruvate + Glyoxylate (R00470, EC 4.1.3.42). Catalysed by 2-dehydro-3-deoxyphosphogluconate aldolase / (4S)-4-hydroxy-2-oxoglutarate aldolase: C4E04_17740.
- N-Formylderivatives => Formate. 10-Formyltetrahydrofolate + H2O <=> Formate + Tetrahydrofolate (R00944, EC 3.5.1.10). Catalysed by formyltetrahydrofolate deformylase: purU (C4E04_13035).

Compounds on the reference map, across all species:
Oxygen; CO2; Ammonia; Pyruvate; Acetyl-CoA; L-Glutamate; 2-Oxoglutarate; Hydrogen peroxide; Acetate; Oxaloacetate; Glycine; Succinate; Glyoxylate; Formate; L-Glutamine; L-Serine; Succinyl-CoA; Propanoyl-CoA; Glycerone phosphate; Butanoyl-CoA; (S)-Malate; Citrate; Glycolate; Hydroxypyruvate; 3-Phospho-D-glycerate; Oxalate; D-Glycerate; Glycolaldehyde; Isocitrate; Oxalyl-CoA; Acetoacetyl-CoA; cis-Aconitate; meso-Tartaric acid; 2-Phospho-D-glycerate; (S)-Methylmalonyl-CoA; Formyl-CoA; Crotonoyl-CoA; Pentanoyl-CoA; (R,R)-Tartaric acid; Dihydroxyfumarate; 2-Phosphoglycolate; 4-Hydroxy-2-oxoglutarate; 2-Hydroxy-3-oxopropanoate; D-Ribulose 1,5-bisphosphate; (R)-Methylmalonyl-CoA; Ethylene glycol; Mesaconate; 3-Ethylmalate; 3-Oxalomalate; 3-Propylmalate; Formyl phosphate; 2-Hydroxy-3-oxoadipate; 2-Hydroxy-3-oxosuccinate; trans-2,3-Epoxysuccinate; (R)-3-Hydroxybutanoyl-CoA; L-threo-3-Methylaspartate; L-Malyl-CoA; L-erythro-3-Methylmalyl-CoA; 2-Methylfumaryl-CoA; N-Formylderivatives; (2S)-Ethylmalonyl-CoA; (2S)-Methylsuccinyl-CoA; (2R)-Ethylmalonyl-CoA; D-Ribulose 1-phosphate

Modules complete in this genome:
- Glyoxylate cycle (M00012)
- Propanoyl-CoA metabolism, propanoyl-CoA => succinyl-CoA (M00741)
- Glycine cleavage system (M00621)

Related pathways:
- Glycolysis / Gluconeogenesis; Citrate cycle (TCA cycle); Pentose phosphate pathway; Ascorbate and aldarate metabolism; Fatty acid degradation; Purine metabolism; Alanine, aspartate and glutamate metabolism; Glycine, serine and threonine metabolism; Pyruvate metabolism; Carbon fixation by Calvin cycle; Vitamin B6 metabolism; Nitrogen metabolism
